Escherichia coli ECCTRSRTH03
============================

Carbohydrate-active enzymes of this genome, by CAZy family (locus or protein name [GenBank protein]).
Taxonomy ID: 562
Lineage: cellular organisms; Bacteria; Pseudomonadati; Pseudomonadota; Gammaproteobacteria; Enterobacterales; Enterobacteriaceae; Escherichia
Glycoside Hydrolases (GH) in 49 proteins; GlycosylTransferases (GT) in 44 proteins; Carbohydrate Esterases (CE) in 7 proteins; Carbohydrate-Binding Modules (CBM) in 9 proteins

GH1
  CI675_0005240 [QDJ86918.1]
  CI675_0022420 [QDJ90003.1]
  CI675_0004280 [QDJ86742.1]
GH2
  CI675_0003205 (EbgA) [QDJ86548.1]
  CI675_0010865 (UidA) [QDJ87931.1]
  CI675_0017400 [QDJ89104.1]
GH3
  CI675_0007900 (BglX) [QDJ87407.1]
  CI675_0013140 (NagZ) [QDJ88340.1]
GH4
  CI675_0020405 (MelA) [QDJ89648.1]
  CI675_0010245 [QDJ87819.1]
GH13
  CI675_0019790 (TreC) [QDJ89533.1]
  CI675_0000710 (MalS) [QDJ86081.1]
  CI675_0012140 [QDJ88164.1]
  CI675_0008985 (AmyA) [QDJ87590.1]
GH23
  CI675_0012805 (EmtA) [QDJ88276.1]
  CI675_0003975 (MltC) [QDJ90046.1]
  CI675_0005875 (MltF) [QDJ87027.1]
  CI675_0019175 (SltY) [QDJ89422.1]
GH23+CBM50+CBM50
  CI675_0018095 (MltD) [QDJ89231.1]
GH24
  CI675_0009385 [QDJ90082.1]
  CI675_0015250 [QDJ88729.1]
  CI675_0014590 [QDJ90131.1]
GH25
  CI675_0008055 [QDJ87438.1]
GH31
  CI675_0000260 (YicI) [QDJ85998.1]
  CI675_0021635 (YihQ) [QDJ89868.1]
GH37
  CI675_0000970 (TreF) [QDJ86128.1]
  CI675_0012785 [QDJ88272.1]
GH38
  CI675_0015620 (MngB) [QDJ88785.1]
GH63
  CI675_0003185 [QDJ86544.1]
GH65
  CI675_0012105 (YcjT) [QDJ88157.1]
GH73
  CI675_0013265 (FlgJ) [QDJ88365.1]
GH77
  CI675_0001500 (MalQ) [QDJ86226.1]
GH102
  CI675_0004770 (MltA) [QDJ86829.1]
GH103
  CI675_0005315 (MltB) [QDJ86933.1]
GH186
  CI675_0013425 (MdoG) [QDJ90121.1]
  CI675_0011695 [QDJ88083.1]
GHnc
  CI675_0023360 [QDJ90328.1]
  CI675_0024015 [QDJ90422.1]
  CI675_0024580 [QDJ90525.1]
  CI675_0000715 [QDJ86082.1]
  CI675_0024100 [QDJ90437.1]
  CI675_0022945 [QDJ90255.1]
  CI675_0004555 [QDJ86791.1]
  CI675_0013190 (YceG) [QDJ88350.1]
GT2
  CI675_0013565 (PgaC) [QDJ88416.1]
  CI675_0008295 [QDJ87482.1]
  CI675_0017320 [QDJ89090.1]
  CI675_0008275 [QDJ87478.1]
  CI675_0013420 (MdoH) [QDJ88395.1]
  CI675_0007295 (ArnC) [QDJ87292.1]
  CI675_0000460 (WaaH) [QDJ86036.1]
GT2+GT25
  CI675_0017875 [QDJ89192.1]
GT4
  CI675_0000385 (RfaG) [QDJ86021.1]
  CI675_0000425 [QDJ86029.1]
  CI675_0008290 [QDJ87481.1]
  CI675_0000400 (WaaB) [QDJ86024.1]
  CI675_0008385 [QDJ87498.1]
  CI675_0008380 [QDJ87497.1]
GT4+GT4
  CI675_0008375 (WbdA) [QDJ87496.1]
GT5
  CI675_0001440 (GlgA) [QDJ86215.1]
GT8
  CI675_0000410 (RfaJ) [QDJ86026.1]
  CI675_0000395 [QDJ86023.1]
  CI675_0000405 (WaaO) [QDJ86025.1]
GT9
  CI675_0000440 (RfaF) [QDJ86032.1]
  CI675_0000435 (RfaC) [QDJ86031.1]
  CI675_0000380 (RfaQ) [QDJ86020.1]
GT19
  CI675_0018245 (LpxB) [QDJ89255.1]
GT20
  CI675_0009185 (OtsA) [QDJ87621.1]
GT26
  CI675_0022055 (RffM) [QDJ89940.1]
GT28
  CI675_0018675 (MurG) [QDJ89336.1]
GT30
  CI675_0000375 [QDJ86019.1]
GT35
  CI675_0001495 (MalP) [QDJ86225.1]
  CI675_0001445 [QDJ86216.1]
GT51
  CI675_0006070 (PbpC) [QDJ87065.1]
  CI675_0001600 (MrcA) [QDJ86246.1]
  CI675_0002545 (MtgA) [QDJ86421.1]
  CI675_0018415 (MrcB) [QDJ89288.1]
GT56
  CI675_0022065 (RffT) [QDJ89942.1]
GT73
  CI675_0000420 (WaaZ) [QDJ86028.1]
GT83
  CI675_0007280 (ArnT) [QDJ87289.1]
GT119
  CI675_0016090 (MrdB) [QDJ88864.1]
  CI675_0018680 (FtsW) [QDJ89337.1]
GT120
  CI675_0022060 (WzyE) [QDJ89941.1]
GT121
  CI675_0000430 (RfaL) [QDJ86030.1]
GT122
  CI675_0008285 [QDJ87480.1]
GTnc
  CI675_0016435 (NrfB) [QDJ88929.1]
  CI675_0008280 [QDJ87479.1]
CE4+GH153
  CI675_0013560 (PgaB) [QDJ88415.1]
CE8
  CI675_0015410 [QDJ88754.1]
CE9
  CI675_0015910 (NagA) [QDJ88834.1]
  CI675_0002915 (NagA) [QDJ86491.1]
CE11
  CI675_0018645 (LpxC) [QDJ89330.1]
CEnc
  CI675_0010250 (ChbG) [QDJ87820.1]
  CI675_0019640 [QDJ89508.1]
CBM5+CBM5+CBM5+CBM5+CBM5+GH18
  CI675_0001895 (ChiA) [QDJ86303.1]
CBM34+GH13
  CI675_0017120 (MalZ) [QDJ89057.1]
CBM48+GH13
  CI675_0001425 (GlgB) [QDJ86212.1]
  CI675_0001430 (GlgX) [QDJ86213.1]
CBM50
  CI675_0004465 [QDJ86777.1]
  CI675_0005485 (KbP) [QDJ86963.1]
  CI675_0005105 (NlpD) [QDJ86892.1]
  CI675_0009615 (MepM) [QDJ87700.1]